# Thhalv10004690m.g targets

Organism: Eutrema salsugineum
Source: PlantRegMap
Method: promoter motif matches that lie in conserved elements or pass the FunTFBS conservation filter

Targets with a functional binding site (FunTFBS) (22):
Thhalv10028549m.g Thhalv10019285m.g Thhalv10020245m.g Thhalv10014661m.g Thhalv10024543m.g Thhalv10002371m.g Thhalv10020258m.g Thhalv10021182m.g Thhalv10029473m.g Thhalv10009525m.g Thhalv10006463m.g Thhalv10027389m.g Thhalv10007061m.g Thhalv10004006m.g Thhalv10025981m.g Thhalv10006164m.g Thhalv10011051m.g Thhalv10023622m.g Thhalv10024088m.g Thhalv10006212m.g Thhalv10015707m.g Thhalv10002032m.g

Targets with a motif in a conserved element (198):
Thhalv10000010m.g, Thhalv10000496m.g, Thhalv10000513m.g, Thhalv10000553m.g, Thhalv10000690m.g, Thhalv10000785m.g, Thhalv10001017m.g, Thhalv10001103m.g, Thhalv10001185m.g, Thhalv10001318m.g, Thhalv10001391m.g, Thhalv10001452m.g, Thhalv10001678m.g, Thhalv10001698m.g, Thhalv10002333m.g, Thhalv10002455m.g, Thhalv10002559m.g, Thhalv10002703m.g, Thhalv10002734m.g, Thhalv10002887m.g, Thhalv10003551m.g, Thhalv10003631m.g, Thhalv10003832m.g, Thhalv10003971m.g, Thhalv10004109m.g,
Thhalv10004263m.g, Thhalv10004637m.g, Thhalv10004711m.g, Thhalv10004846m.g, Thhalv10005070m.g, Thhalv10005149m.g, Thhalv10005384m.g, Thhalv10005490m.g, Thhalv10005716m.g, Thhalv10005720m.g, Thhalv10005798m.g, Thhalv10006369m.g, Thhalv10006571m.g, Thhalv10006752m.g, Thhalv10007294m.g, Thhalv10007369m.g, Thhalv10007787m.g, Thhalv10008061m.g, Thhalv10008091m.g, Thhalv10008509m.g, Thhalv10008517m.g, Thhalv10008563m.g, Thhalv10008873m.g, Thhalv10008888m.g, Thhalv10008907m.g,
Thhalv10008997m.g, Thhalv10009482m.g, Thhalv10009773m.g, Thhalv10009888m.g, Thhalv10009952m.g, Thhalv10010233m.g, Thhalv10010267m.g, Thhalv10010341m.g, Thhalv10010517m.g, Thhalv10010641m.g, Thhalv10010721m.g, Thhalv10011068m.g, Thhalv10011185m.g, Thhalv10011234m.g, Thhalv10011242m.g, Thhalv10011249m.g, Thhalv10011254m.g, Thhalv10011356m.g, Thhalv10011527m.g, Thhalv10011589m.g, Thhalv10011671m.g, Thhalv10011844m.g, Thhalv10012044m.g, Thhalv10012351m.g, Thhalv10012374m.g,
Thhalv10012473m.g, Thhalv10012542m.g, Thhalv10012623m.g, Thhalv10012758m.g, Thhalv10012823m.g, Thhalv10012832m.g, Thhalv10012864m.g, Thhalv10013110m.g, Thhalv10013202m.g, Thhalv10013631m.g, Thhalv10014321m.g, Thhalv10014460m.g, Thhalv10014546m.g, Thhalv10014576m.g, Thhalv10014719m.g, Thhalv10014874m.g, Thhalv10014994m.g, Thhalv10014998m.g, Thhalv10015167m.g, Thhalv10015529m.g, Thhalv10015727m.g, Thhalv10015756m.g, Thhalv10015885m.g, Thhalv10016026m.g, Thhalv10016131m.g,
Thhalv10016308m.g, Thhalv10016344m.g, Thhalv10016532m.g, Thhalv10016695m.g, Thhalv10016736m.g, Thhalv10016856m.g, Thhalv10016938m.g, Thhalv10017153m.g, Thhalv10017257m.g, Thhalv10017660m.g, Thhalv10017776m.g, Thhalv10017840m.g, Thhalv10017949m.g, Thhalv10018113m.g, Thhalv10018339m.g, Thhalv10018381m.g, Thhalv10018399m.g, Thhalv10018687m.g, Thhalv10018798m.g, Thhalv10018852m.g, Thhalv10018982m.g, Thhalv10019492m.g, Thhalv10019495m.g, Thhalv10019546m.g, Thhalv10019716m.g,
Thhalv10019770m.g, Thhalv10020013m.g, Thhalv10020096m.g, Thhalv10020109m.g, Thhalv10020193m.g, Thhalv10020386m.g, Thhalv10020403m.g, Thhalv10020406m.g, Thhalv10020473m.g, Thhalv10020490m.g, Thhalv10020599m.g, Thhalv10020865m.g, Thhalv10021083m.g, Thhalv10021157m.g, Thhalv10021227m.g, Thhalv10021381m.g, Thhalv10021487m.g, Thhalv10021509m.g, Thhalv10021599m.g, Thhalv10021722m.g, Thhalv10021859m.g, Thhalv10021874m.g, Thhalv10021987m.g, Thhalv10022174m.g, Thhalv10022223m.g,
Thhalv10022323m.g, Thhalv10022488m.g, Thhalv10023271m.g, Thhalv10023343m.g, Thhalv10023346m.g, Thhalv10023397m.g, Thhalv10023510m.g, Thhalv10023597m.g, Thhalv10023726m.g, Thhalv10023828m.g, Thhalv10024028m.g, Thhalv10024235m.g, Thhalv10024277m.g, Thhalv10024295m.g, Thhalv10024561m.g, Thhalv10024564m.g, Thhalv10024817m.g, Thhalv10025112m.g, Thhalv10025467m.g, Thhalv10025561m.g, Thhalv10025567m.g, Thhalv10025591m.g, Thhalv10025798m.g, Thhalv10025828m.g, Thhalv10025865m.g,
Thhalv10026097m.g, Thhalv10026232m.g, Thhalv10026261m.g, Thhalv10026475m.g, Thhalv10026575m.g, Thhalv10026682m.g, Thhalv10026724m.g, Thhalv10026749m.g, Thhalv10027218m.g, Thhalv10027252m.g, Thhalv10027608m.g, Thhalv10027731m.g, Thhalv10027773m.g, Thhalv10027814m.g, Thhalv10028374m.g, Thhalv10028470m.g, Thhalv10028542m.g, Thhalv10028744m.g, Thhalv10028775m.g, Thhalv10028808m.g, Thhalv10029081m.g, Thhalv10029189m.g, Thhalv10029384m.g
